Organism: Musa acuminata
Source: MapMan bin assignment (PLAZA 5.0)

Genes assigned to this bin (1):
- Ma10_g04320

MapMan bin: RNA biosynthesis > RNA polymerase II-dependent transcription > transcription initiation > SNAP snRNA transcription factor complex > component SNAPC3/SRD2
Identifier: 15.3.3.7.2
Parent bin: RNA biosynthesis > RNA polymerase II-dependent transcription > transcription initiation > SNAP snRNA transcription factor complex
